Guanine degradation in Hylia prasina

Class: Purine metabolism. Proteins placed by automatic annotation (unreviewed entries).

Sub-pathway: xanthine from guanine
Step 1 of 1: guanine deaminase (EC 3.5.4.3). Genes: Gda (HYLPRA_R07073, A0A7K5W1W8)
  guanine + H2O + H(+) = xanthine + NH4(+) [RHEA:14665]
